Porphyrin and chlorophyll metabolism in Methanosalsum zhilinae DSM 4017
Subsystem of KBase model GCF_000217995.1, a genome-scale metabolic model of Methanosalsum zhilinae DSM 4017. It holds 29 reactions and 17 genes.
The model file names no subsystems; reactions are grouped by the subsystem or pathway that their identifiers have in BiGG, VMH, KEGG or MetaCyc, so a group may be only a fragment of its pathway.

- S-Adenosyl-L-methionine + Precorrin 2 <=> S-Adenosyl-homocysteine + H+ + Precorrin 3A in the cytosol. S-Adenosyl-L-methionine:precorrin-4 C20-methyltransferase (EC 2.1.1.130), encoded by MZHIL_RS00940.
- S-Adenosyl-L-methionine + Cobalt-precorrin 4 <=> S-Adenosyl-homocysteine + H+ + Cobalt-precorrin 5 in the cytosol. cobalt-precorrin-4 methyltransferase (EC 2.1.1.133), encoded by cobM [MZHIL_RS00945].
- S-Adenosyl-L-methionine + Precorrin 4 <=> S-Adenosyl-homocysteine + H+ + Precorrin 5 in the cytosol. S-adenosyl-L-methionine:precorrin-4 C11 methyltransferase (EC 2.1.1.133), encoded by cobM [MZHIL_RS00945].
- S-Adenosyl-L-methionine + Precorrin 3B <=> S-Adenosyl-homocysteine + 2 H+ + Precorrin 4 in the cytosol. S-Adenosyl-L-methionine:precorrin-3B C17-methyltransferase (EC 2.1.1.131), encoded by cobJ [MZHIL_RS00955].
- S-Adenosyl-L-methionine + Cobalt-precorrin 3 <=> S-Adenosyl-homocysteine + Cobalt-precorrin 4 in the cytosol. precorrin-3B C17-methyltransferase (EC 2.1.1.131), encoded by cobJ [MZHIL_RS00955].
- 2 5-Aminolevulinate => 2 H2O + H+ + Porphobilinogen in the cytosol. 5-aminolevulinate hydro-lyase (adding 5-aminolevulinate and cyclizing; porphobilinogen-forming) (EC 4.2.1.24), encoded by hemB [MZHIL_RS07505].
- H2O + 4 Porphobilinogen => 4 NH3 + Hydroxymethylbilane in the cytosol. porphobilinogen:(4-[2-carboxyethyl]-3-[carboxymethyl]pyrrol-2-yl)methyltransferase (hydrolysing) (EC 2.5.1.61, 4.3.1.8), encoded by hemC [MZHIL_RS07515].
- Hydroxymethylbilane <=> H2O + UroporphyrinogenIII in the cytosol. Hydroxymethylbilane hydro-lyase(cyclizing) (EC 4.2.1.75), encoded by MZHIL_RS06835 and MZHIL_RS00540.
- 4 H+ + UroporphyrinogenIII => 4 CO2 + CoproporphyrinogenIII in the cytosol. Uroporphyrinogen-III carboxy-lyase (EC 4.1.1.37), no gene assigned.
- H+ + L-Threonine phosphate => CO2 + (R)-1-Aminopropan-2-yl phosphate in the cytosol. L-threonine-O-3-phosphate carboxy-lyase (EC 4.1.1.81), encoded by cobD [MZHIL_RS07060].
- ATP + (R)-1-Aminopropan-2-yl phosphate + Adenosylcobyric acid <=> ADP + Phosphate + H+ + Adenosyl cobinamide phosphate in the cytosol. adenosylcobyric acid:(R)-1-aminopropan-2-yl phosphate ligase (EC 6.3.1.10), encoded by MZHIL_RS07055.
- GTP + Adenosyl cobinamide phosphate => PPi + H+ + Adenosylcobinamide-GDP in the cytosol. Adenosyl cobinamide phosphate guanyltransferase (EC 2.7.7.62), no gene assigned.
- alpha-Ribazole + Adenosylcobinamide-GDP <=> H+ + GMP + Calomide in the cytosol. Adenosylcobalamin 5'-phosphate synthase (EC 2.7.8.26), encoded by cobS [MZHIL_RS07045].
- 5-Aminolevulinate <=> L-Glutamate1-semialdehyde in the cytosol. (S)-4-Amino-5-oxopentanoate 4,5-aminomutase (EC 5.4.3.8), encoded by hemL [MZHIL_RS07510].
- NADPH + H+ + L-Glutamyl-tRNA-Glu <=> NADP + L-Glutamate1-semialdehyde + tRNA-Glu in the cytosol. L-glutamate-semialdehyde: NADP+ oxidoreductase(L-glutamyl-tRNA(Glu)-forming) (EC 1.2.1.70), encoded by hemA [MZHIL_RS07500].
- ATP + L-Glutamate + tRNA-Glu => PPi + AMP + H+ + L-Glutamyl-tRNA-Glu in the cytosol. L-Glutamate:tRNA(Glu) ligase (AMP-forming) (EC 6.1.1.17, 6.1.1.24), encoded by MZHIL_RS07150.
- 4 H2O + 4 ATP + 4 L-Glutamine + Adenosyl cobyrinate diamide <=> 4 ADP + 4 Phosphate + 4 L-Glutamate + 4 H+ + Adenosylcobyric acid in the cytosol. adenosylcobyric acid synthase (glutamine-hydrolysing) (EC 6.3.5.10), encoded by MZHIL_RS00930.
- 1-Aminopropan-2-ol + Adenosylcobyric acid <=> H2O + Adenosyl cobinamide in the cytosol. adenosylcobinamide amidohydrolase (EC 3.5.1.90), encoded by MZHIL_RS03920.
- ATP + 1-Aminopropan-2-ol + Adenosylcobyric acid <=> ADP + Phosphate + H+ + Adenosyl cobinamide in the cytosol. adenosylcobyric acid:(R)-1-aminopropan-2-ol ligase (ADP-forming) (EC 6.3.1.10), encoded by MZHIL_RS07055.
- ATP + Adenosyl cobinamide => ADP + H+ + Adenosyl cobinamide phosphate in the cytosol. Adenosyl cobinamide kinase (EC 2.7.1.156), no gene assigned.
- 2 H+ + Cobalt-precorrin 8 <=> Cobyrinate in the cytosol. precorrin-8X methylmutase (EC 5.4.1.2, 5.4.99.60), encoded by MZHIL_RS00960.
- Nicotinate ribonucleotide + Dimethylbenzimidazole <=> H+ + Niacin + alpha-Ribazole 5'-phosphate in the cytosol. Nicotinate-nucleotide:dimethylbenzimidazole phospho-D-ribosyltransferase (EC 2.4.2.21), encoded by cobT [MZHIL_RS04020].
- H2O + alpha-Ribazole 5'-phosphate => Phosphate + alpha-Ribazole in the cytosol. alpha-ribazole 5-phosphate phosphatase (EC 3.1.3.73), no gene assigned.
- 3 H+ + Precorrin 8 <=> Hydrogenobyrinate in the cytosol. Precorrin 8X 11,12-methylmutase (EC 5.4.1.2, 5.4.99.61), encoded by MZHIL_RS00960.
- NAD + Precorrin 2 => NADH + 2 H+ + Sirohydrochlorin in the cytosol. S-Adenosyl-L-methionine:uroporphyrin-III C-methyltransferase (EC 1.3.1.76), no gene assigned.
- Sirohydrochlorin + Fe2+ => 2 H+ + Siroheme in the cytosol. S-Adenosyl-L-methionine:uroporphyrin-III C-methyltransferase (EC 4.99.1.4), no gene assigned.
- ATP + H+ + Cobinamide => Triphosphate + Adenosyl cobinamide in the cytosol. ATP:cobinamide Cobeta-adenosyltransferase (EC 2.5.1.17), no gene assigned.
- 3 O2 + 2 ProtoporphyrinogenIX => 6 H2O + 2 Protoporphyrin in the cytosol. Protoporphyrinogen-IX:oxygen oxidoreductase (EC 1.3.3.4), no gene assigned.
- Protoporphyrin + Fe2+ => Heme + 2 H+ in the cytosol. protoheme ferro-lyase (protoporphyrin-forming) (EC 4.99.1.1), no gene assigned.